Pathway: Glycolysis / Gluconeogenesis - Methylomagnum ishizawai
KEGG pathway misz00010
Organism: Methylomagnum ishizawai (Prokaryotes > Bacteria > other Gammaproteobacteria > Methylomagnum)
Genes are placed on KEGG's reference pathway by orthology. The organism may not use every step.
Class: Metabolism > Carbohydrate metabolism

Glycolysis, core module involving three-carbon compounds (module M00002, complete in this genome):
1) Glycerone phosphate <=> D-Glyceraldehyde 3-phosphate. D-Glyceraldehyde 3-phosphate <=> Glycerone phosphate (R01015, EC 5.3.1.1). Catalysed by triosephosphate isomerase (TIM): tpiA (MishRS11D_19430).
2) D-Glyceraldehyde 3-phosphate <=> 3-Phospho-D-glyceroyl phosphate. D-Glyceraldehyde 3-phosphate + Orthophosphate + NAD+ <=> 3-Phospho-D-glyceroyl phosphate + NADH + H+ (R01061, EC 1.2.1.12). Catalysed by glyceraldehyde 3-phosphate dehydrogenase (phosphorylating): gapA (MishRS11D_10990).
3) 3-Phospho-D-glyceroyl phosphate <=> 3-Phospho-D-glycerate. ATP + 3-Phospho-D-glycerate <=> ADP + 3-Phospho-D-glyceroyl phosphate (R01512, EC 2.7.2.3). Catalysed by phosphoglycerate kinase: pgk (MishRS11D_18970).
4) 3-Phospho-D-glycerate <=> 2-Phospho-D-glycerate. 2-Phospho-D-glycerate <=> 3-Phospho-D-glycerate (R01518, EC 5.4.2.12). Catalysed by 2,3-bisphosphoglycerate-independent phosphoglycerate mutase: gpmI (MishRS11D_17650).
5) 2-Phospho-D-glycerate <=> Phosphoenolpyruvate. 2-Phospho-D-glycerate <=> Phosphoenolpyruvate + H2O (R00658, EC 4.2.1.11). Catalysed by enolase 1/2/3: eno (MishRS11D_13510).
6) Phosphoenolpyruvate => Pyruvate. ATP + Pyruvate <=> ADP + Phosphoenolpyruvate (R00200, EC 2.7.1.40). Catalysed by pyruvate kinase: pyk_1 (MishRS11D_11000), pyk_2 (MishRS11D_34860).

Pyruvate oxidation, pyruvate => acetyl-CoA (module M00307, complete in this genome):
1) Pyruvate + Thiamin diphosphate => 2-(alpha-Hydroxyethyl)thiamine diphosphate. Pyruvate + Thiamin diphosphate <=> 2-(alpha-Hydroxyethyl)thiamine diphosphate + CO2 (R00014, EC 1.2.4.1). Catalysed by pyruvate dehydrogenase E1 component: aceE (MishRS11D_17940).
2) 2-(alpha-Hydroxyethyl)thiamine diphosphate + Enzyme N6-(lipoyl)lysine <=> [Dihydrolipoyllysine-residue acetyltransferase] S-acetyldihydrolipoyllysine + Thiamin diphosphate (R03270, EC 1.2.4.1). Catalysed by pyruvate dehydrogenase E1 component: aceE.
3) [Dihydrolipoyllysine-residue acetyltransferase] S-acetyldihydrolipoyllysine <=> Acetyl-CoA + Enzyme N6-(dihydrolipoyl)lysine. Acetyl-CoA + Enzyme N6-(dihydrolipoyl)lysine <=> CoA + [Dihydrolipoyllysine-residue acetyltransferase] S-acetyldihydrolipoyllysine (R02569, EC 2.3.1.12). Catalysed by pyruvate dehydrogenase E2 component (dihydrolipoyllysine-residue acetyltransferase): pdhB (MishRS11D_17950), MishRS11D_24330.
  Alternative to steps 1-3: Pyruvate => Acetyl-CoA. Pyruvate + CoA + NAD+ <=> Acetyl-CoA + CO2 + NADH + H+ (R00209, EC 1.2.1.104). Catalysed by pyruvate dehydrogenase E1 component: aceE; dihydrolipoyl dehydrogenase: lpdA (MishRS11D_17970); pyruvate dehydrogenase E2 component (dihydrolipoyllysine-residue acetyltransferase): pdhB, MishRS11D_24330. Alternatively: 2 Reduced ferredoxin + Acetyl-CoA + CO2 + 2 H+ <=> 2 Oxidized ferredoxin + Pyruvate + CoA (R01196, EC 1.2.7.1). Catalysed by pyruvate-ferredoxin/flavodoxin oxidoreductase: nifJ-1 (MishRS11D_17730). Alternatively: Pyruvate + CoA + Oxidized flavodoxin <=> Acetyl-CoA + CO2 + Reduced flavodoxin (R10866, EC 1.2.8.1). Catalysed by pyruvate-ferredoxin/flavodoxin oxidoreductase: nifJ-1.
4) Enzyme N6-(dihydrolipoyl)lysine <=> Enzyme N6-(lipoyl)lysine. Enzyme N6-(dihydrolipoyl)lysine + NAD+ <=> Enzyme N6-(lipoyl)lysine + NADH + H+ (R07618, EC 1.8.1.4). Catalysed by dihydrolipoyl dehydrogenase: lpdA.

Glycolysis (Embden-Meyerhof pathway), glucose => pyruvate (module M00001, partly present):
1) alpha-D-Glucose => alpha-D-Glucose 6-phosphate. ATP + alpha-D-Glucose <=> ADP + alpha-D-Glucose 6-phosphate (R01786, EC 2.7.1.2). Catalysed by glucokinase: glk (MishRS11D_38350).
2) alpha-D-Glucose 6-phosphate <=> D-Fructose 6-phosphate (R13199, EC 5.3.1.9). Catalysed by glucose-6-phosphate isomerase: pgi (MishRS11D_06810).
3) D-Fructose 6-phosphate => D-Fructose 1,6-bisphosphate. Reaction R00756 or R05805. No gene is listed for this step.
4) D-Fructose 1,6-bisphosphate <=> Glycerone phosphate + D-Glyceraldehyde 3-phosphate (R01068, EC 4.1.2.13). Catalysed by fructose-bisphosphate aldolase, class II: fbaA (MishRS11D_17090), fbaB (MishRS11D_40350).
5) Glycerone phosphate <=> D-Glyceraldehyde 3-phosphate. Reaction R01015 (tpiA), as in step 1 of module M00002.
6) D-Glyceraldehyde 3-phosphate <=> 3-Phospho-D-glyceroyl phosphate. Reaction R01061 (gapA), as in step 2 of module M00002.
7) 3-Phospho-D-glyceroyl phosphate <=> 3-Phospho-D-glycerate. Reaction R01512 (pgk), as in step 3 of module M00002.
8) 3-Phospho-D-glycerate <=> 2-Phospho-D-glycerate. Reaction R01518 (gpmI), as in step 4 of module M00002.
9) 2-Phospho-D-glycerate <=> Phosphoenolpyruvate. Reaction R00658 (eno), as in step 5 of module M00002.
10) Phosphoenolpyruvate => Pyruvate. Reaction R00200 (pyk_1, pyk_2), as in step 6 of module M00002.

Further reactions:
  D-Fructose 1,6-bisphosphate => D-Fructose 6-phosphate. D-Fructose 1,6-bisphosphate + H2O <=> D-Fructose 6-phosphate + Orthophosphate (R00762, EC 3.1.3.11). Catalysed by fructose-1,6-bisphosphatase I: fbp (MishRS11D_11010).
  beta-D-Glucose => beta-D-Glucose 6-phosphate. ATP + beta-D-Glucose <=> ADP + beta-D-Glucose 6-phosphate (R01600, EC 2.7.1.2). Catalysed by glucokinase: glk.
  alpha-D-Glucose 6-phosphate <=> beta-D-Glucose 6-phosphate (R02739, EC 5.1.3.15, 5.3.1.9). Catalysed by glucose-6-phosphate 1-epimerase: MishRS11D_03440; glucose-6-phosphate isomerase: pgi.
  alpha-D-Glucose 6-phosphate <=> beta-D-Fructose 6-phosphate (R02740, EC 5.3.1.9). Catalysed by glucose-6-phosphate isomerase: pgi.
  D-Fructose 6-phosphate <=> D-Fructose 1,6-bisphosphate. Diphosphate + D-Fructose 6-phosphate <=> Orthophosphate + D-Fructose 1,6-bisphosphate (R00764, EC 2.7.1.90). Catalysed by diphosphate-dependent phosphofructokinase: pfk (MishRS11D_03690).
  Pyruvate <=> Phosphoenolpyruvate. ATP + Pyruvate + H2O <=> AMP + Phosphoenolpyruvate + Orthophosphate (R00199, EC 2.7.9.2). Catalysed by pyruvate, water dikinase: ppsA (MishRS11D_32360).
  Pyruvate <=> Phosphoenolpyruvate. ATP + Pyruvate + Orthophosphate <=> AMP + Phosphoenolpyruvate + Diphosphate (R00206, EC 2.7.9.1). Catalysed by pyruvate, orthophosphate dikinase: MishRS11D_30110.
  Acetate => Acetyl-CoA. ATP + Acetate + CoA <=> AMP + Diphosphate + Acetyl-CoA (R00235, EC 6.2.1.1). Catalysed by acetyl-CoA synthetase: acsA2 (MishRS11D_21230).
  Acetaldehyde <=> Acetate. Acetaldehyde + NAD+ + H2O <=> Acetate + NADH + H+ (R00710, EC 1.2.1.3). Catalysed by aldehyde dehydrogenase (NAD+): MishRS11D_14580.
  Ethanol <=> Acetaldehyde. Ethanol + NADP+ <=> Acetaldehyde + NADPH + H+ (R00746, EC 1.1.1.2). Catalysed by alcohol dehydrogenase (NADP+): adhC1 (MishRS11D_37970).
  D-Glucose 1-phosphate <=> alpha-D-Glucose 6-phosphate (R00959, EC 5.4.2.2). Catalysed by phosphoglucomutase: MishRS11D_40640; phosphomannomutase / phosphoglucomutase: MishRS11D_06890.
  Ethanol <=> Acetaldehyde. Ethanol + 2 Ferricytochrome cL <=> Acetaldehyde + 2 Ferrocytochrome cL + 2 H+ (R09127, EC 1.1.2.7). Catalysed by methanol dehydrogenase (cytochrome c) subunit 1: MishRS11D_34140; methanol dehydrogenase (cytochrome c) subunit 2: MishRS11D_34170.

Modules complete in this genome:
  Glycolysis, core module involving three-carbon compounds (M00002)
  Pyruvate oxidation, pyruvate => acetyl-CoA (M00307)
